Organism: Alicyclobacillus hesperidum. Proteins placed by automatic annotation (unreviewed entries).

Sub-pathway: L-methionine from S-methyl-5-thio-alpha-D-ribose 1-phosphate
Step 1 of 6: S-methyl-5-thioribose-1-phosphate isomerase (EC 5.3.1.23). Genes: mtnA (SAMN04489725_11665, A0A1H2WRV6)
  5-(methylsulfanyl)-alpha-D-ribose 1-phosphate = 5-(methylsulfanyl)-D-ribulose 1-phosphate [RHEA:19989]
Step 2 of 6: methylthioribulose 1-phosphate dehydratase (EC 4.2.1.109). Genes: mtnB (SAMN04489725_10684, A0A1H2TQW6)
  5-(methylsulfanyl)-D-ribulose 1-phosphate = 5-methylsulfanyl-2,3-dioxopentyl phosphate + H2O [RHEA:15549]
Step 5 of 6: acireductone dioxygenase (Fe(2+)-requiring) (EC 1.13.11.54); acireductone dioxygenase (Ni(2+)-requiring) (EC 1.13.11.53). Genes: mtnD (SAMN04489725_10689, A0A1H2TRG5)
  1,2-dihydroxy-5-(methylsulfanyl)pent-1-en-3-one + O2 = 4-methylsulfanyl-2-oxobutanoate + formate + 2 H(+) [RHEA:24504]
  1,2-dihydroxy-5-(methylsulfanyl)pent-1-en-3-one + O2 = 3-(methylsulfanyl)propanoate + CO + formate + 2 H(+) [RHEA:14161]

Pathway: L-methionine biosynthesis via salvage pathway (amino-acid biosynthesis) in Alicyclobacillus hesperidum.
